One subsystem of AGORA2 Bacteroides xylanisolvens ERR2230097, a genome-scale metabolic model of Bacteroides xylanisolvens ERR2230097, version 2.01: 19 reactions and 16 genes.

reaction | equation | compartment | EC | gene rule | PMID
glucosamine-1-phosphate N-acetyltransferase | Acetyl-CoA + D-Glucosamine 1-phosphate → N-Acetyl-D-glucosamine 1-phosphate + Coenzyme A + proton | cytosol | 2.3.1.157 | - | -
glutamine synthetase (uaaAgld) | ATP + Ammonium + Undecaprenyl-diphospho-N-acetylmuramoyl-(N-acetylglucosamine)-L-alanyl-D-glutamyl-L-lysyl-D-alanyl-D-alanine → ADP + proton + hydrogenphosphate + Undecaprenyl-diphospho-N-acetylmuramoyl-(N-acetylglucosamine)-L-alanyl-D-glutaminyl-L-lysyl-D-alanyl-D-alanine | cytosol | 6.3.1.2 | ERR2230097.contigs.RAST.CDS.546 | -
phosphoglucosamine mutase | D-Glucosamine 1-phosphate ⇌ D-Glucosamine 6-phosphate | cytosol | 5.4.2.10 | ERR2230097.contigs.RAST.CDS.2466 | -
DTDP-4-Dehydrorhamnose 3, 5-Epimerase | dTDP-4-dehydro-6-deoxy-alpha-D-glucose(2-) → dTDP-4-dehydro-6-deoxy-L-mannose(2-) | cytosol | 5.1.3.13 | ERR2230097.contigs.RAST.CDS.734 | -
teichuronic acid n=45 unlinked GalNAc-GlcA repeated | 45 UDP-N-acetyl-D-galactosamine(2-) + 45 UDP-D-glucuronate ⇌ 45 proton + teichuronic acid (GlcA + GalNac, 45 repeating unit) + 45 UDP + 45 UMP | cytosol | - | unknown gene and ERR2230097.contigs.RAST.CDS.4333 and unknown genes | -
UDP-N-acetylenolpyruvoylglucosamine reductase | proton + Nicotinamide adenine dinucleotide phosphate - reduced + UDP-N-acetyl-3-O-(1-carboxyvinyl)-D-glucosamine → Nicotinamide adenine dinucleotide phosphate + UDP-N-acetylmuramate | cytosol | 1.1.1.158 | ERR2230097.contigs.RAST.CDS.5166 or ERR2230097.contigs.RAST.CDS.3190 | -
UDP-N-acetylmuramoyl-L-alanine synthetase | L-alanine + ATP + UDP-N-acetylmuramate → ADP + proton + hydrogenphosphate + UDP-N-acetylmuramoyl-L-alanine | cytosol | 6.3.2.8 | ERR2230097.contigs.RAST.CDS.3208 | -
UDP-N-acetylmuramoyl-L-alanyl-D-glutamate synthetase | ATP + D-Glutamate + UDP-N-acetylmuramoyl-L-alanine → ADP + proton + hydrogenphosphate + UDP-N-acetylmuramoyl-L-alanyl-D-glutamate | cytosol | 6.3.2.9 | ERR2230097.contigs.RAST.CDS.3211 | -
UDP-N-acetylmuramoyl-L-alanyl-D-glutamyl-meso-2,6-diaminopimelate synthetase | meso-2,6-Diaminoheptanedioate + ATP + UDP-N-acetylmuramoyl-L-alanyl-D-glutamate → ADP + proton + hydrogenphosphate + UDP-N-acetylmuramoyl-L-alanyl-D-gamma-glutamyl-meso-2,6-diaminopimelate | cytosol | 6.3.2.13 | ERR2230097.contigs.RAST.CDS.3213 | -
UDP-N-acetylmuramoyl-L-alanyl-D-glutamyl-meso-2,6-diaminopimeloyl-D-alanyl-D-alanine synthetase | D-Alanyl-D-alanine + ATP + UDP-N-acetylmuramoyl-L-alanyl-D-gamma-glutamyl-meso-2,6-diaminopimelate → ADP + proton + hydrogenphosphate + UDP-N-acetylmuramoyl-L-alanyl-D-glutamyl-meso-2,6-diaminopimeloyl-D-alanyl-D-alanine | cytosol | 6.3.2.15 | - | -
phospho-N-acetylmuramoyl-pentapeptide-transferase (meso-2,6-diaminopimelate) | Undecaprenyl phosphate + UDP-N-acetylmuramoyl-L-alanyl-D-glutamyl-meso-2,6-diaminopimeloyl-D-alanyl-D-alanine → Undecaprenyl-diphospho-N-acetylmuramoyl-L-alanyl-D-glutamyl-meso-2,6-diaminopimeloyl-D-alanyl-D-alanine + UMP | cytosol | 2.7.8.13 | ERR2230097.contigs.RAST.CDS.3212 | -
UDP-N-acetylglucosamine-N-acetylmuramyl-(pentapeptide)pyrophosphoryl-undecaprenol N-acetylglucosamine transferase | UDP-N-acetyl-alpha-D-glucosamine(2-) + Undecaprenyl-diphospho-N-acetylmuramoyl-L-alanyl-D-glutamyl-meso-2,6-diaminopimeloyl-D-alanyl-D-alanine → proton + Undecaprenyl-diphospho-N-acetylmuramoyl-(N-acetylglucosamine)-L-ala-D-glu-meso-2,6-diaminopimeloyl-D-ala-D-ala + UDP | cytosol | 2.4.1.227 | ERR2230097.contigs.RAST.CDS.3209 | -
glutamine synthetase (uaagmda) | ATP + Ammonium + Undecaprenyl-diphospho-N-acetylmuramoyl-(N-acetylglucosamine)-L-ala-D-glu-meso-2,6-diaminopimeloyl-D-ala-D-ala → ADP + proton + hydrogenphosphate + Undecaprenyl-diphospho-N-acetylmuramoyl-(N-acetylglucosamine)-L-alanyl-D-glutaminyl-meso-2,6-diaminopimeloyl-D-alanyl-D-alanine | cytosol | 6.3.1.2 | ERR2230097.contigs.RAST.CDS.546 | -
Peptidoglycan subunit synthesis | Peptidoglycan polymer (n-1 subunits) + proton + Undecaprenyl-diphospho-N-acetylmuramoyl-(N-acetylglucosamine)-L-ala-D-glu-meso-2,6-diaminopimeloyl-D-ala-D-ala → Peptidoglycan polymer (n subunits) + Carbon dioxide + Undecaprenyl diphosphate | cytosol | - | ERR2230097.contigs.RAST.CDS.878 or ERR2230097.contigs.RAST.CDS.1336 | -
undecaprenyl-diphosphatase | Water + Undecaprenyl diphosphate → proton + hydrogenphosphate + Undecaprenyl phosphate | cytosol | 3.6.1.27 | ERR2230097.contigs.RAST.CDS.77 | -
phospho-N-acetylmuramoyl-pentapeptide-transferase (gamma-glutamate) | UDP-N-acetylmuramoyl-L-alanyl-gamma-D-glutamyl-L-lysyl-D-alanyl-D-alanine + Undecaprenyl phosphate → Undecaprenyl-diphospho-N-acetylmuramoyl-L-alanyl-gamma-D-glutamyl-L-lysyl-D-alanyl-D-alanine + UMP | cytosol | 2.7.8.13 | ERR2230097.contigs.RAST.CDS.3212 | -
UDP-N-acetylglucosamine-N-acetylmuramyl-(pentapeptide)pyrophosphoryl-undecaprenol N-acetylglucosamine transferase | Undecaprenyl-diphospho-N-acetylmuramoyl-L-alanyl-gamma-D-glutamyl-L-lysyl-D-alanyl-D-alanine + UDP-N-acetyl-alpha-D-glucosamine(2-) → proton + Undecaprenyl-diphospho-N-acetylmuramoyl-(N-acetylglucosamine)-L-alanyl-gamma-D-glutamyl-L-lysyl-D-alanyl-D-alanine + UDP | cytosol | 2.4.1.227 | ERR2230097.contigs.RAST.CDS.3209 | -
glutamine synthetase (uaaGgla) | ATP + Ammonium + Undecaprenyl-diphospho-N-acetylmuramoyl-(N-acetylglucosamine)-L-alanyl-gamma-D-glutamyl-L-lysyl-D-alanyl-D-alanine → ADP + proton + hydrogenphosphate + Undecaprenyl-diphospho-N-acetylmuramoyl-(N-acetylglucosamine)-L-alanyl-D-isoglutaminyl-L-lysyl-D-alanyl-D-alanine | cytosol | 6.3.1.2 | ERR2230097.contigs.RAST.CDS.546 | -
Undecaprenyl diphosphate synthase | Farnesyl diphosphate + 8 Isopentenyl diphosphate → 8 Diphosphate + Undecaprenyl diphosphate | cytosol | 2.5.1.31 | ERR2230097.contigs.RAST.CDS.2778 or ERR2230097.contigs.RAST.CDS.235 | -

Subsystem: Cell wall biosynthesis